Organism: Ceratophyllum demersum
Source: MapMan bin assignment (PLAZA 5.0)

Genes assigned to this bin (8):
CDE01G0315 CDE02G1362 CDE04G0618 CDE06G0426 CDE07G0195 CDE08G0654 CDE10G0328 CDE10G0923

MapMan bin: RNA biosynthesis > transcriptional regulation > transcriptional co-activator (BET/GTE)
Identifier: 15.5.52
Parent bin: RNA biosynthesis > transcriptional regulation
